A KEGG organism pathway
Organism: Neomoorella humiferrea (Prokaryotes > Bacteria > Clostridia > Neomoorella)
Projected from a reference pathway through KEGG orthologs, so not all of it need apply to this organism.
Only part of this genome's gene assignments is listed here.

## Reactions
- GDP-4-dehydro-6-deoxy-D-mannose => GDP-4-amino-4,6-dideoxy-alpha-D-mannose. GDP-4-amino-4,6-dideoxy-alpha-D-mannose + 2-Oxoglutarate <=> GDP-4-dehydro-6-deoxy-D-mannose + L-Glutamate (R10460, EC 2.6.1.102). Catalysed by perosamine synthetase: per_2 (MHLNE_07400).
- 2,4-Diacetamido-2,4,6-trideoxy-D-mannopyranose => N,N'-Diacetyllegionaminate. 2,4-Diacetamido-2,4,6-trideoxy-D-mannopyranose + Phosphoenolpyruvate + H2O <=> N,N'-Diacetyllegionaminate + Orthophosphate (R10304, EC 2.5.1.101). Catalysed by N,N'-diacetyllegionaminate synthase: legI (MHLNE_07440).
- UDP-N-acetyl-alpha-D-glucosamine <=> UDP-N-acetyl-D-mannosamine (R00420, EC 5.1.3.14). Catalysed by UDP-N-acetylglucosamine 2-epimerase (non-hydrolysing): mnaA (MHLNE_24670).
- D-Mannose 1-phosphate <=> GDP-mannose. GTP + D-Mannose 1-phosphate <=> Diphosphate + GDP-mannose (R00885, EC 2.7.7.13). Catalysed by mannose-1-phosphate guanylyltransferase / phosphomannomutase: cugP_3 (MHLNE_19740).
- D-Glucose 1-phosphate <=> UDP-glucose. UTP + D-Glucose 1-phosphate <=> Diphosphate + UDP-glucose (R00289, EC 2.7.7.9). Catalysed by UTP--glucose-1-phosphate uridylyltransferase: gtaB (MHLNE_14410).
- N-Acetyl-alpha-D-glucosamine 1-phosphate => UDP-N-acetyl-alpha-D-glucosamine. UTP + N-Acetyl-alpha-D-glucosamine 1-phosphate <=> Diphosphate + UDP-N-acetyl-alpha-D-glucosamine (R00416, EC 2.7.7.23). Catalysed by bifunctional UDP-N-acetylglucosamine pyrophosphorylase / glucosamine-1-phosphate N-acetyltransferase: glmU (MHLNE_00900).

This pathway is O-Antigen nucleotide sugar biosynthesis - Neomoorella humiferrea.
KEGG pathway mhui00541
Class: Metabolism > Glycan biosynthesis and metabolism
